7-cyano-7-deazaguanine biosynthesis in Halovenus carboxidivorans

Class: Purine metabolism. Proteins placed by automatic annotation (unreviewed entries).

Member: 7-carboxy-7-deazaguanine synthase (EC 4.3.99.3). Genes: queE (GRX03_11750, A0A6B0T9M9)
  6-carboxy-5,6,7,8-tetrahydropterin + H(+) = 7-carboxy-7-carbaguanine + NH4(+) [RHEA:27974]
Member: 7-cyano-7-deazaguanine synthase (EC 6.3.4.20). Genes: queC (GRX03_11745, A0A6B0TA74)
  7-carboxy-7-carbaguanine + NH4(+) + 2 ATP = 7-cyano-7-carbaguanine + 2 AMP + 2 diphosphate + 2 H(+) [RHEA:27982]
